Riboflavin biosynthesis in Cryptococcus amylolentus CBS 6039

Class: Cofactor biosynthesis. Proteins placed by automatic annotation (unreviewed entries).

Sub-pathway: 2-hydroxy-3-oxobutyl phosphate from D-ribulose 5-phosphate
Step 1 of 1: 3,4-dihydroxy-2-butanone-4-phosphate synthase (EC 4.1.99.12). Genes: L202_03985 (A0A1E3HPP6)
  D-ribulose 5-phosphate = (2S)-2-hydroxy-3-oxobutyl phosphate + formate + H(+) [RHEA:18457]

Sub-pathway: riboflavin from 2-hydroxy-3-oxobutyl phosphate and 5-amino-6-(D-ribitylamino)uracil
Step 1 of 2: 6,7-dimethyl-8-ribityllumazine synthase (EC 2.5.1.78). Genes: L202_06958 (A0A1E3HE29)
  (2S)-2-hydroxy-3-oxobutyl phosphate + 5-amino-6-(D-ribitylamino)uracil = 6,7-dimethyl-8-(1-D-ribityl)lumazine + phosphate + 2 H2O + H(+) [RHEA:26152]
